Propanoyl-CoA degradation in Agrobacterium oryzihabitans

Class: Metabolic intermediate metabolism. Proteins placed by automatic annotation (unreviewed entries).

Sub-pathway: succinyl-CoA from propanoyl-CoA
Step 1 of 3: propionyl-CoA carboxylase (EC 6.4.1.3). Genes: G3A56_19695 (A0A7L5BMU8)
  propanoyl-CoA + hydrogencarbonate + ATP = (S)-methylmalonyl-CoA + ADP + phosphate + H(+) [RHEA:23720]
